Pathway: Carbon fixation in photosynthetic organisms - Gallionella capsiferriformans
KEGG pathway gca00710
Organism: Gallionella capsiferriformans (Prokaryotes > Bacteria > Betaproteobacteria > Gallionella)
The steps and any description are KEGG's general ones. This genome's genes are matched to them by orthology.
Class: Metabolism > Energy metabolism

Reductive pentose phosphate cycle (Calvin cycle) (module M00165, complete in this genome)
(1) CO2 + D-Ribulose 1,5-bisphosphate => 3-Phospho-D-glycerate. D-Ribulose 1,5-bisphosphate + CO2 + H2O <=> 2 3-Phospho-D-glycerate (R00024, EC 4.1.1.39). Catalysed by ribulose-bisphosphate carboxylase large chain: Galf_0034.
(2) 3-Phospho-D-glycerate => 3-Phospho-D-glyceroyl phosphate. ATP + 3-Phospho-D-glycerate <=> ADP + 3-Phospho-D-glyceroyl phosphate (R01512, EC 2.7.2.3). Catalysed by phosphoglycerate kinase: Galf_0030.
(3) 3-Phospho-D-glyceroyl phosphate => D-Glyceraldehyde 3-phosphate. D-Glyceraldehyde 3-phosphate + Orthophosphate + NAD+ <=> 3-Phospho-D-glyceroyl phosphate + NADH + H+ (R01061, EC 1.2.1.12). Catalysed by glyceraldehyde 3-phosphate dehydrogenase (phosphorylating): Galf_0029.
(4) D-Glyceraldehyde 3-phosphate <=> Glycerone phosphate (R01015, EC 5.3.1.1). Catalysed by triosephosphate isomerase (TIM): Galf_2146.
(5) D-Glyceraldehyde 3-phosphate + Glycerone phosphate => D-Fructose 1,6-bisphosphate. D-Fructose 1,6-bisphosphate <=> Glycerone phosphate + D-Glyceraldehyde 3-phosphate (R01068, EC 4.1.2.13). Catalysed by fructose-bisphosphate aldolase, class II: Galf_0032; fructose-bisphosphate aldolase, class I: Galf_1709.
(6) D-Fructose 1,6-bisphosphate => D-Fructose 6-phosphate. D-Fructose 1,6-bisphosphate + H2O <=> D-Fructose 6-phosphate + Orthophosphate (R00762, EC 3.1.3.11). Catalysed by fructose-1,6-bisphosphatase I: Galf_0037.
(7) D-Fructose 6-phosphate + D-Glyceraldehyde 3-phosphate <=> D-Erythrose 4-phosphate + D-Xylulose 5-phosphate (R01067, EC 2.2.1.1). Catalysed by transketolase: Galf_0028, Galf_1086, Galf_1087.
(8) D-Erythrose 4-phosphate + Glycerone phosphate => Sedoheptulose 1,7-bisphosphate. Sedoheptulose 1,7-bisphosphate <=> Glycerone phosphate + D-Erythrose 4-phosphate (R01829, EC 4.1.2.13). Catalysed by fructose-bisphosphate aldolase, class II: Galf_0032; fructose-bisphosphate aldolase, class I: Galf_1709.
(9) From the product of step 7: D-Erythrose 4-phosphate + D-Fructose 6-phosphate => Sedoheptulose 7-phosphate + D-Glyceraldehyde 3-phosphate. Sedoheptulose 7-phosphate + D-Glyceraldehyde 3-phosphate <=> D-Erythrose 4-phosphate + D-Fructose 6-phosphate (R08575, EC 2.2.1.2). Catalysed by transaldolase: Galf_1911.
(10) From the product of step 8: Sedoheptulose 1,7-bisphosphate => Sedoheptulose 7-phosphate. Reaction R01845. No gene is listed for this step.
(11) Sedoheptulose 7-phosphate + D-Glyceraldehyde 3-phosphate <=> D-Ribose 5-phosphate + D-Xylulose 5-phosphate (R01641, EC 2.2.1.1). Catalysed by transketolase: Galf_0028, Galf_1086, Galf_1087.
(12) D-Ribose 5-phosphate <=> D-Ribulose 5-phosphate (R01056, EC 5.3.1.6). Catalysed by ribose 5-phosphate isomerase A: Galf_2504.
(13) From the product of step 11: D-Xylulose 5-phosphate => D-Ribulose 5-phosphate. D-Ribulose 5-phosphate <=> D-Xylulose 5-phosphate (R01529, EC 5.1.3.1). Catalysed by ribulose-phosphate 3-epimerase: Galf_2701.
(14) D-Ribulose 5-phosphate => D-Ribulose 1,5-bisphosphate. ATP + D-Ribulose 5-phosphate <=> ADP + D-Ribulose 1,5-bisphosphate (R01523, EC 2.7.1.19). Catalysed by phosphoribulokinase: Galf_2873.

CAM (Crassulacean acid metabolism), dark (module M00168, complete in this genome)
(1) Phosphoenolpyruvate + CO2 => Oxaloacetate. Orthophosphate + Oxaloacetate <=> H2O + Phosphoenolpyruvate + CO2 (R00345, EC 4.1.1.31). Catalysed by phosphoenolpyruvate carboxylase: Galf_2512.
(2) Oxaloacetate => (S)-Malate. (S)-Malate + NAD+ <=> Oxaloacetate + NADH + H+ (R00342, EC 1.1.1.37). Catalysed by malate dehydrogenase: Galf_1330.

Further reactions
(S)-Malate <=> Pyruvate + CO2. (S)-Malate + NADP+ <=> Pyruvate + CO2 + NADPH + H+ (R00216, EC 1.1.1.40). Catalysed by malate dehydrogenase (oxaloacetate-decarboxylating)(NADP+): Galf_2598.

Modules complete in this genome
CAM (Crassulacean acid metabolism), dark (M00168)
Reductive pentose phosphate cycle (Calvin cycle) (M00165)
